MapMan bin: Protein translocation > mitochondrion > inner mitochondrion membrane TIM translocation system > component Tim23
Species: Punica granatum
Database: MapMan bin assignment (PLAZA 5.0)
Identifier: 23.2.3.5
Parent bin: Protein translocation > mitochondrion > inner mitochondrion membrane TIM translocation system

Genes assigned to this bin (2):
- PGR042G2560
- PGR102G0496
